One subsystem of EMBL GEMs Mycetocola reblochoni REB411, a genome-scale metabolic model of Mycetocola reblochoni REB411: 6 reactions and 3 genes.
The model file names no subsystems; reactions are grouped by the subsystem or pathway that their identifiers have in BiGG, VMH, KEGG or MetaCyc, so a group may be only a fragment of its pathway.

1. Mevalonate kinase  atp, EC 2.7.1.36
   ATP + R Mevalonate → ADP + H+ + R 5 Phosphomevalonate  (cytosol)
   Genes: WP_087136402.1

2. Phosphomevalonate kinase, EC 2.7.4.2
   ATP + R 5 Phosphomevalonate → ADP + R 5 Diphosphomevalonate  (cytosol)
   Genes: WP_087136400.1

3. Diphosphomevalonate decarboxylase, EC 4.1.1.33
   ATP + R 5 Diphosphomevalonate → ADP + CO2 + Isopentenyl diphosphate + Phosphate  (cytosol)
   Genes: WP_087136401.1

4. Mevalonate kinase  ctp, EC 2.7.1.36
   CTP + R Mevalonate → CDP + H+ + R 5 Phosphomevalonate  (cytosol)
   Genes: WP_087136402.1

5. Mevalonate kinase  gtp, EC 2.7.1.36
   GTP + R Mevalonate → GDP + H+ + R 5 Phosphomevalonate  (cytosol)
   Genes: WP_087136402.1

6. Mevalonate kinase  utp, EC 2.7.1.36
   UTP + R Mevalonate → H+ + UDP + R 5 Phosphomevalonate  (cytosol)
   Genes: WP_087136402.1

Genes: WP_087136401.1, WP_087136402.1, WP_087136400.1

Subsystem: Sterol Biosynthesis